Phagosome - Malurus melanocephalus (red-backed fairy wren)
KEGG pathway mmea04145
Organism: Malurus melanocephalus (red-backed fairy wren) (Eukaryotes > Animals > Birds > Passeriformes)
Genes are placed on KEGG's reference pathway by orthology. The organism may not use every step.
Class: Cellular Processes > Transport and catabolism

Phagocytosis is the process of taking in relatively large particles by a cell, and is a central mechanism in the tissue remodeling, inflammation, and defense against infectious agents. A phagosome is formed when the specific receptors on the phagocyte surface recognize ligands on the particle surface. After formation, nascent phagosomes progressively acquire digestive characteristics. This maturation of phagosomes involves regulated interaction with the other membrane organelles, including recycling endosomes, late endosomes and lysosomes. The fusion of phagosomes and lysosomes releases toxic products that kill most bacteria and degrade them into fragments. However, some bacteria have strategies to escape the bactericidal mechanisms associated with phagocytosis and survive within host phagocytes.

Interactions and regulation (reference wiring, genes placed by orthology):
Key: -> activation, -| inhibition, => induced expression, =| repressed expression, --- binding, -+- dissociation, ..> indirect effect, -/- lost interaction, ... state change.
the complex of 130581040 [EEA1] + RAB5A group (RAB5A, RAB5C, 130586890 [RAB5B], 130588081 [RAB5B]) --- PIK3C3
the complex of DYNC1H1 group (DYNC1H1, DYNC2H1, DYNC1I1, DYNC1I2, DYNC1LI2, DYNC1LI1) + RAB7A/RAB7B + RILP --- the complex of TUBA8 group (TUBA8, TUBA4A, 130587125 [TUBA], 130588489 [TUBA], 130578335 [TUBA], 130584130 [TUBA], 130584135 [TUBA], 130584923 [TUBA]) + TUBB6 group (TUBB6, TUBB1, TUBB4B, TUBB3, 130575332 [TUBB], 130586773 [TUBB], 130587627 [TUBB])
TUBA8 group --- TUBB6 group

Genes:
VAMP3 (130579087): vesicle-associated membrane protein 3 [K13505]
STX12 (130581892): syntaxin-12 [K13813]
STX7 (130572593): syntaxin-7 isoform X1 [K08488]
130575083: actin, cytoplasmic type 5 [K05692]
ACTB (130575713): actin, cytoplasmic 1 [K05692]
ACTG1 (130583706): actin, cytoplasmic 2 [K05692]
STX18 (130577861): syntaxin-18 isoform X1 [K08492]
SEC22B (130577445): vesicle-trafficking protein SEC22b [K08517]
130587343: H-2 class I histocompatibility antigen, Q9 alpha chain-like [K06751]
130587344: H-2 class I histocompatibility antigen, Q9 alpha chain-like [K06751]
130587791: class I histocompatibility antigen, F10 alpha chain-like [K06751]
130587875: class I histocompatibility antigen, F10 alpha chain-like isoform X1 [K06751]
130588048: class I histocompatibility antigen, F10 alpha chain-like [K06751]
130588108: class I histocompatibility antigen, F10 alpha chain-like [K06751]
130587010: LOW QUALITY PROTEIN: HLA class II histocompatibility antigen, DQ beta 1 chain-like [K06752]
130587298: H-2 class II histocompatibility antigen, A-U alpha chain-like [K06752]
130587794: LOW QUALITY PROTEIN: SLA class II histocompatibility antigen, DQ haplotype C beta chain-like [K06752]
130587795: HLA class II histocompatibility antigen, DR beta 3 chain-like [K06752]
130588442: HLA class II histocompatibility antigen, DM beta chain-like [K06752]
130588576: H-2 class II histocompatibility antigen, I-E beta chain-like [K06752]
130588593: LOW QUALITY PROTEIN: H-2 class II histocompatibility antigen, I-E beta chain-like [K06752]
RAB5A (130582771): ras-related protein Rab-5A [K07887]
130586890: ras-related protein Rab-5B-like [K07888]
130588081: ras-related protein Rab-5B [K07888]
RAB5C (130581432): ras-related protein Rab-5C [K07889]
130581040: early endosome antigen 1-like [K12478]
PIK3C3 (130584511): phosphatidylinositol 3-kinase catalytic subunit type 3 isoform X1 [K00914; EC 2.7.1.137]
TFRC (130574163): transferrin receptor protein 1 [K06503]
HGS (130582004): hepatocyte growth factor-regulated tyrosine kinase substrate isoform X1 [K12182]
ATP6V1A (130584425): V-type proton ATPase catalytic subunit A [K02145; EC 7.1.2.2]
ATP6V1B2 (130586443): LOW QUALITY PROTEIN: V-type proton ATPase subunit B, brain isoform [K02147]
ATP6V1C2 (130576100): V-type proton ATPase subunit C 2 [K02148]
ATP6V1C1 (130577248): V-type proton ATPase subunit C 1 isoform X1 [K02148]
ATP6V1D (130574328): V-type proton ATPase subunit D [K02149]
ATP6V1E1 (130588979): V-type proton ATPase subunit E 1 [K02150]
ATP6V1F (130585776): V-type proton ATPase subunit F [K02151]
ATP6V1G3 (130572523): V-type proton ATPase subunit G 3 [K02152]
ATP6V1G1 (130582931): V-type proton ATPase subunit G 1 [K02152]
ATP6V0E1 (130585885): V-type proton ATPase subunit e 1 [K02153]
130582240: V-type proton ATPase subunit e 2 [K02153]
ATP6V0A4 (130585542): V-type proton ATPase 116 kDa subunit a 4 [K02154]
ATP6V0A2 (130580993): V-type proton ATPase 116 kDa subunit a 2 [K02154]
ATP6V0A1 (130581441): V-type proton ATPase 116 kDa subunit a 1 [K02154]
TCIRG1 (130583338): V-type proton ATPase 116 kDa subunit a 3 [K02154]
ATP6V0D2 (130576441): V-type proton ATPase subunit d 2 [K02146]
ATP6V0D1 (130579541): V-type proton ATPase subunit d 1 [K02146]
ATP6V1H (130574850): V-type proton ATPase subunit H isoform X1 [K02144]
ATP6V0C (130583986): V-type proton ATPase 16 kDa proteolipid subunit c [K02155]
ATP6V0B (130589321): V-type proton ATPase 21 kDa proteolipid subunit c'' [K03661]
ATP6AP1 (130580812): V-type proton ATPase subunit S1 [K03662]
RAB7A (130589087): ras-related protein Rab-7a [K07897; EC 3.6.5.2]
RAB7B (130585763): ras-related protein Rab-7b isoform X1 [K07898]
RILP (130582698): rab-interacting lysosomal protein isoform X1 [K13883]
DYNC1H1 (130573369): cytoplasmic dynein 1 heavy chain 1 [K10413]
DYNC2H1 (130576290): cytoplasmic dynein 2 heavy chain 1 [K10414]
DYNC1I1 (130576199): cytoplasmic dynein 1 intermediate chain 1 isoform X1 [K10415]
DYNC1I2 (130581189): cytoplasmic dynein 1 intermediate chain 2 isoform X1 [K10415]
DYNC1LI2 (130577372): cytoplasmic dynein 1 light intermediate chain 2 [K10416]
DYNC1LI1 (130577384): cytoplasmic dynein 1 light intermediate chain 1 [K10416]
130587125: tubulin alpha-3 chain [K07374]
130588489: tubulin alpha-1B chain-like [K07374]
TUBA8 (130588975): tubulin alpha-8 chain [K07374]
130578335: tubulin alpha-8 chain isoform X1 [K07374]
130584130: tubulin alpha-1B chain-like [K07374]
130584135: tubulin alpha-1A chain [K07374]
TUBA4A (130574397): tubulin alpha-4A chain [K07374]
130584923: tubulin alpha-3 chain-like [K07374]
TUBB6 (130575201): tubulin beta-6 chain [K07375]
130575332: tubulin beta-2 chain [K07375]
TUBB1 (130580545): tubulin beta-1 chain [K07375]
TUBB4B (130580693): tubulin beta-4B chain [K07375]
130586773: tubulin beta-2 chain-like [K07375]
130587627: tubulin beta-1 chain [K07375]
TUBB3 (130584294): LOW QUALITY PROTEIN: tubulin beta-3 chain [K07375]
LAMP2 (130573300): lysosome-associated membrane glycoprotein 2 isoform X1 [K06528]
PIKFYVE (130572220): 1-phosphatidylinositol 3-phosphate 5-kinase isoform X1 [K00921; EC 2.7.1.150]
M6PR (130579184): cation-dependent mannose-6-phosphate receptor [K10089]
NOS1 (130580139): nitric oxide synthase, brain [K13240; EC 1.14.13.39]
130574635: myeloperoxidase-like [K10789; EC 1.11.2.2]
130574636: eosinophil peroxidase-like [K10789; EC 1.11.2.2]
CTSL (130575826): procathepsin L [K01365; EC 3.4.22.15]
SEC61A2 (130585393): protein transport protein Sec61 subunit alpha [K10956]
SEC61A1 (130589093): protein transport protein Sec61 subunit alpha [K10956]
SEC61B (130574860): protein transport protein Sec61 subunit beta isoform X1 [K09481]
SEC61G (130573113): protein transport protein Sec61 subunit gamma [K07342]
CALR (130588090): calreticulin [K08057]
CANX (130579330): calnexin [K08054]
130587191: Fc receptor-like protein 3 [K06498]
C1R (130574812): complement C1r subcomponent [K01330; EC 3.4.21.41]
ITGB2 (130588864): integrin beta-2 [K06464]
COLEC11 (130576801): collectin-11 isoform X1 [K10066]
COLEC12 (130572899): collectin-12 [K10062]
130573040: LOW QUALITY PROTEIN: mannose-binding protein-like [K03991]
130573041: pulmonary surfactant-associated protein A-like [K10067]
130573061: pulmonary surfactant-associated protein A-like [K10067]
ITGAV (130583831): integrin alpha-V [K06487]
ITGA2 (130585879): integrin alpha-2 [K06481]
ITGB1 (130579596): integrin beta-1 isoform X1 [K05719]
ITGB3 (130583463): integrin beta-3 isoform X1 [K06493]
ITGB5 (130574996): integrin beta-5 [K06588]
THBS1 (130578754): thrombospondin-1 [K16857]
COMP (130585359): LOW QUALITY PROTEIN: cartilage oligomeric matrix protein [K04659]
130587939: thrombospondin-4-like [K04659]
THBS4 (130572281): thrombospondin-4 [K04659]
THBS2 (130577928): thrombospondin-2 isoform X1 [K04659]
THBS3 (130584668): thrombospondin-3 [K04659]
TLR2 (130579325): toll-like receptor 2 [K10159]
130576764: toll-like receptor 6 [K10169]
TLR4 (130580416): toll-like receptor 4 [K10160]
MRC2 (130583460): C-type mannose receptor 2 [K06560]
130583833: macrophage mannose receptor 1-like [K06560]
130583842: macrophage mannose receptor 1-like isoform X1 [K06560]
130583856: macrophage mannose receptor 1-like isoform X1 [K06560]
130584371: macrophage mannose receptor 1-like [K06560]
130584379: macrophage mannose receptor 1-like [K06560]
PLA2R1 (130574415): secretory phospholipase A2 receptor [K06560]
130587633: hepatic lectin-like [K06563]
130587760: hepatic lectin-like [K06563]
MARCO (130579716): macrophage receptor MARCO isoform X1 [K13884]
SCARB1 (130580982): scavenger receptor class B member 1 isoform X1 [K13885]
130584467: cytochrome b-245 light chain [K08009]
CYBB (130581939): cytochrome b-245 heavy chain [K21421; EC 1.-.-.-]
RAC1 (130582230): ras-related C3 botulinum toxin substrate 1 isoform X1 [K04392]
NCF1 (130583902): neutrophil cytosol factor 1 [K08011]
NCF2 (130581557): neutrophil cytosol factor 2 [K08010]
NCF4 (130586678): neutrophil cytosol factor 4 isoform X1 [K08012]

Compounds on the reference map, across all species:
1-Phosphatidyl-1D-myo-inositol 3-phosphate

Related pathways:
Lysosome; Endocytosis; Toll-like receptor signaling pathway
